DUMP biosynthesis in Allobosea caraganae

Class: Pyrimidine metabolism. Proteins placed by automatic annotation (unreviewed entries).

Sub-pathway: dUMP from dCTP (dUTP route)
Step 2 of 2: dUTP diphosphatase (EC 3.6.1.23). Genes: dut (DWE98_07945, A0A370L922)
  dUTP + H2O = dUMP + diphosphate + H(+) [RHEA:10248]
